XMP biosynthesis via de novo pathway in Thermolongibacillus altinsuensis

Class: Purine metabolism. Proteins placed by automatic annotation (unreviewed entries).

Sub-pathway: XMP from IMP
Step 1 of 1: IMP dehydrogenase (EC 1.1.1.205). Genes: guaB (EDD69_12718, A0A4R1Q6L3)
  IMP + NAD(+) + H2O = XMP + NADH + H(+) [RHEA:11708]
